One subsystem of EMBL GEMs Xanthomonas translucens pv undulosa Xtu 4699, a genome-scale metabolic model of Xanthomonas translucens pv undulosa Xtu 4699: 24 reactions and 16 genes.
The model file names no subsystems; reactions are grouped by the subsystem or pathway that their identifiers have in BiGG, VMH, KEGG or MetaCyc, so a group may be only a fragment of its pathway.

1. 3-deoxy -D-manno-octulosonic -acid 8-phosphate synthase, EC 2.5.1.55
   D-Arabinose 5-phosphate + H2O + Phosphoenolpyruvate -> 3-Deoxy-D-manno-octulosonate 8-phosphate + Phosphate  (cytosol)
   Genes: WP_047324991.1

2. 3-deoxy-manno-octulosonate-8-phosphatase, EC 3.1.3.45
   H2O + 3-Deoxy-D-manno-octulosonate 8-phosphate -> 3-Deoxy-D-manno-2-octulosonate + Phosphate  (cytosol)
   Genes: WP_003478135.1

3. 3-deoxy-manno-octulosonate cytidylyltransferase, EC 2.7.7.38
   CTP + 3-Deoxy-D-manno-2-octulosonate -> CMP-3-deoxy-D-manno-octulosonate + Diphosphate  (cytosol)
   Genes: WP_003474175.1

4. 3-deoxy-D-manno-octulosonic acid transferase, EC 2.4.99.12
   CMP-3-deoxy-D-manno-octulosonate + 2,3,2'3'-Tetrakis(beta-hydroxymyristoyl)-D-glucosaminyl-1,6-beta-D-glucosamine 1,4'-bisphosphate -> CMP + H+ + KDO-lipid IV(A)  (cytosol)
   Genes: WP_047325246.1

5. 3-deoxy-D-manno-octulosonic acid transferase, EC 2.4.99.13
   CMP-3-deoxy-D-manno-octulosonate + KDO-lipid IV(A) -> CMP + H+ + KDO(2)-lipid IV(A)  (cytosol)
   Genes: WP_047325246.1

6. Endotoxin Synthesis (lauroyl transferase), EC 2.3.1.241
   Dodecanoyl-ACP (n-C12:0ACP) + KDO(2)-lipid IV(A) -> Acyl carrier protein + KDO(2)-lipid IV(A) with laurate  (cytosol)
   Genes: WP_004426386.1

7. UDP-N-acetylglucosamine acyltransferase, EC 2.3.1.129
   (R)-3-Hydroxytetradecanoyl-[acyl-carrier protein] + UDP-N-acetyl-D-glucosamine <-> Acyl carrier protein + UDP-3-O-(3-hydroxytetradecanoyl)-N-acetylglucosamine  (cytosol)
   Genes: WP_003468401.1 or (WP_003468401.1 and WP_003468806.1)

8. UDP-3-O-acetylglucosamine deacetylase, EC 3.5.1.108
   H2O + UDP-3-O-(3-hydroxytetradecanoyl)-N-acetylglucosamine -> Acetate + UDP-3-O-(3-hydroxytetradecanoyl)-D-glucosamine  (cytosol)
   Genes: WP_003465506.1

9. UDP-3-O-(3-hydroxymyristoyl)glucosamine acyltransferase, EC 2.3.1.191
   (R)-3-Hydroxytetradecanoyl-[acyl-carrier protein] + UDP-3-O-(3-hydroxytetradecanoyl)-D-glucosamine -> Acyl carrier protein + H+ + UDP-2,3-bis(3-hydroxytetradecanoyl)glucosamine  (cytosol)
   Genes: WP_003468408.1

10. Lipid A disaccaride synthase, EC 2.4.1.182
   2,3-Bis(3-hydroxytetradecanoyl)-beta-D-glucosaminyl 1-phosphate + UDP-2,3-bis(3-hydroxytetradecanoyl)glucosamine -> H+ + Lipid A Disaccharide + UDP  (cytosol)
   Genes: WP_080627658.1

11. Tetraacyldisaccharide 4'kinase, EC 2.7.1.130
   ATP + Lipid A Disaccharide -> ADP + H+ + 2,3,2'3'-Tetrakis(beta-hydroxymyristoyl)-D-glucosaminyl-1,6-beta-D-glucosamine 1,4'-bisphosphate  (cytosol)
   Genes: WP_003472790.1

12. UDP-sugar hydrolase, EC 3.6.1.54
   H2O + UDP-2,3-bis(3-hydroxytetradecanoyl)glucosamine -> 2 H+ + 2,3-Bis(3-hydroxytetradecanoyl)-beta-D-glucosaminyl 1-phosphate + UMP  (cytosol)
   Genes: WP_003465468.1 or WP_003470544.1

13. Endotoxin Synthesis (myristoyl transferase), EC 2.3.1.243
   KDO(2)-lipid IV(A) with laurate + Myristoyl-ACP (n-C14:0ACP) -> Acyl carrier protein + KDO(2)-lipid (A)  (cytosol)

14. Lipid A transport via ABC system (periplasm)
   ATP [cytosol] + H2O [cytosol] + KDO(2)-lipid (A) [cytosol] -> ADP [cytosol] + H+ [cytosol] + Phosphate [cytosol] + KDO(2)-lipid (A) [periplasm]
   Genes: WP_003468030.1 or WP_003472789.1

15. Phosphoethanolamine transferase (c-C16:1)
   KDO(2)-lipid (A) + Phosphatidylethanolamine (dihexadec-9enoyl, n-C16:1) -> 1,2-Diacyl-sn-glycerol (dihexadec-9-enoyl, n-C16:1) + Phosphoethanolamine KDO(2)-lipid (A)  (periplasm)
   Genes: WP_003465600.1

16. Phosphoethanolamine lipid A transport via vector (periplasm to extracellular)
   Phosphoethanolamine KDO(2)-lipid (A) [periplasm] -> Phosphoethanolamine KDO(2)-lipid (A) [extracellular space]

17. Endotoxin Synthesis (palmitoleoyl ACP)
   Cis-hexadec-9-enoyl-[acyl-carrier protein] (n-C16:1) + KDO(2)-lipid IV(A) -> Acyl carrier protein + KDO(2)-lipid IV(A) with palmitoleoyl  (cytosol)
   Genes: WP_004426386.1

18. Endotoxin Synthesis (myristoyl transferase)
   KDO(2)-lipid IV(A) with palmitoleoyl + Myristoyl-ACP (n-C14:0ACP) -> Acyl carrier protein + Cold adapted KDO(2)-lipid (A)  (cytosol)

19. Lipid (cold) A transport via ABC system (periplasm)
   ATP [cytosol] + H2O [cytosol] + Cold adapted KDO(2)-lipid (A) [cytosol] -> ADP [cytosol] + H+ [cytosol] + Phosphate [cytosol] + Cold adapted KDO(2)-lipid (A) [periplasm]
   Genes: WP_003472789.1

20. Cold lipid A transport via vector (periplasm to extracellular)
   Cold adapted KDO(2)-lipid (A) [periplasm] -> Cold adapted KDO(2)-lipid (A) [extracellular space]

21. Galactosyltransferase LPS O antigen biosynthesis
   Undecaprenyl phosphate + UDPgalactose -> UMP + Undecaprenyl-diphosphate-galactose  (cytosol)

22. Rhamnosyl transferase LPS O antigen biosynthesis
   DTDP-L-rhamnose + Undecaprenyl-diphosphate-galactose -> DTDP + H+ + Undecaprenyl-diphosphate-galactose-rhamnose  (cytosol)

23. Mannosyl transferase LPS O antigen biosynthesis
   GDP-D-mannose + Undecaprenyl-diphosphate-galactose-rhamnose -> GDP + H+ + Undecaprenyl-diphosphate-galactose-rhamnose-mannose  (cytosol)

24. Abequosyl transferase LPS O antigen biosynthesis
   Undecaprenyl-diphosphate-galactose-rhamnose-mannose + CDP-abequose -> CDP + H+ + Undecaprenyl diphosphate galactose-rhamnose-mannose-abequose  (cytosol)

Genes: WP_004426386.1, WP_003474175.1, WP_003478135.1, WP_047324991.1, WP_003468030.1, WP_003472789.1, WP_080627658.1, WP_047325246.1, WP_003465600.1, WP_003472790.1, WP_003468408.1, WP_003468401.1, WP_003468806.1, WP_003465506.1, WP_003465468.1, WP_003470544.1

Subsystem: Lipopolysaccharide Biosynthesis / Recycling